Adenosylcobalamin biosynthesis in Bordetella genomosp. 8

Class: Cofactor biosynthesis. Proteins placed by automatic annotation (unreviewed entries).

Sub-pathway: precorrin-2 from uroporphyrinogen III
Step 1 of 1: uroporphyrinogen-III C-methyltransferase (EC 2.1.1.107); precorrin-2 dehydrogenase (EC 1.3.1.76); sirohydrochlorin ferrochelatase (EC 4.99.1.4). Genes: cysG (CAL12_04950, A0A1W6YGS4)
  uroporphyrinogen III + 2 S-adenosyl-L-methionine = precorrin-2 + 2 S-adenosyl-L-homocysteine + H(+) [RHEA:32459]
  precorrin-2 + NAD(+) = sirohydrochlorin + NADH + 2 H(+) [RHEA:15613]
  siroheme + 2 H(+) = sirohydrochlorin + Fe(2+) [RHEA:24360]
